Cell cycle organisation > mitosis and meiosis > meiotic recombination > DNA strand exchange > recombinase (DMC1)
Quercus lobata, MapMan bin assignment (PLAZA 5.0)

Identifier: 13.3.5.4.1
Parent bin: Cell cycle organisation > mitosis and meiosis > meiotic recombination > DNA strand exchange

Genes assigned to this bin (1):
- QL06p000836
